A KEGG organism pathway
Organism: Chryseotalea sp. WA131a (Prokaryotes > Bacteria > Bacteroidota > Chryseotalea)
Genes are placed on KEGG's reference pathway by orthology. The organism may not use every step.
Only part of this genome's gene assignments is listed here.

## Reactions
  2-Hydroxymuconate semialdehyde => 2-Hydroxymuconate. 2-Hydroxymuconate semialdehyde + NAD+ + H2O <=> 2-Hydroxymuconate + NADH + H+ (R02762, EC 1.2.1.85). Catalysed by aminomuconate-semialdehyde/2-hydroxymuconate-6-semialdehyde dehydrogenase: KA713_12395.
  (S)-3-Hydroxybutanoyl-CoA => Acetoacetyl-CoA. (S)-3-Hydroxybutanoyl-CoA + NADP+ <=> Acetoacetyl-CoA + NADPH + H+ (R01976, EC 1.1.1.157). Catalysed by 3-hydroxybutyryl-CoA dehydrogenase: KA713_15575.

This pathway is Benzoate degradation - Chryseotalea sp. WA131a.
KEGG pathway chrw00362
Class: Metabolism > Xenobiotics biodegradation and metabolism
